MapMan bin: Solute transport > carrier-mediated transport > APC superfamily > HAAAP-type aromatic amino acid transporter
Species: Ostreococcus lucimarinus
Database: MapMan bin assignment (Mercator4 X4, Ensembl Plants 39)
Identifier: 24.2.3.8
Parent bin: Solute transport > carrier-mediated transport > APC superfamily

Genes assigned to this bin (3):
- OSTLU_10137 (HAAAP family transporter: tyrosine/tryptophan)
- OSTLU_42458 (HAAAP family transporter: tyrosine)
- OSTLU_47852 (HAAAP family transporter: tyrosine)
